Glycerophospholipid metabolism in Tetrapisispora phaffii (part 1 of 7)
Subsystem of ecModel (Yeast-Species-GEMs, ec_Tetrapisispora_phaffii_GEM), a genome-scale metabolic model of Tetrapisispora phaffii. It holds 907 reactions and 39 genes.

- ATP + ethanolamine → ADP + H+ + O-phosphoethanolamine in the cytoplasm. ethanolamine kinase (EC 2.7.1.32, 2.7.1.82), encoded by CKI1.
- CTP + H+ + O-phosphoethanolamine → CDP-ethanolamine + diphosphate in the cytoplasm. phosphoethanolamine cytidyltransferase (EC 2.7.7.14), encoded by ECT1.
- H2O + sn-glycero-3-phosphocholine → choline + glycerol 3-phosphate + H+ in the cytoplasm. glycerophosphodiester phosphodiesterase (glycerophosphocholine) (EC 3.1.4.46), encoded by GDE1.
- ATP + choline → ADP + choline phosphate + H+ in the cytoplasm. choline kinase (EC 2.7.1.32), encoded by CKI1.
- choline phosphate + CTP + H+ → CDP-choline + diphosphate in the cytoplasm. choline phosphate cytididyltransferase (EC 2.7.7.15), encoded by PCT1.
- palmitoyl-CoA + glycerol 3-phosphate → CoA + 1-acyl-sn-glycerol 3-phosphate (16:0) in the endoplasmic reticulum membrane. glycerol-3-phosphate acyltransferase (16:0), ER membrane (EC 2.3.1.15, 2.3.1.42), encoded by SCT1 or GPT2.
- palmitoleoyl-CoA(4-) + 1-acyl-sn-glycerol 3-phosphate (16:0) → CoA + phosphatidate (1-16:0, 2-16:1) in the endoplasmic reticulum membrane. 1-acyl-sn-glycerol-3-phosphate acyltransferase (1-16:0, 2-16:1), ER membrane (EC 2.3.1.23, 2.3.1.51), encoded by ALE1.
- H2O + phosphatidate (1-16:0, 2-16:1) → phosphate + diglyceride (1-16:0, 2-16:1) in the endoplasmic reticulum membrane. PA phosphatase (1-16:0, 2-16:1), ER membrane (EC 3.1.3.4), encoded by PAH1.
- diglyceride (1-16:0, 2-16:1) + CTP → H+ + phosphatidate (1-16:0, 2-16:1) + CDP in the endoplasmic reticulum membrane. DAG kinase (1-16:0, 2-16:1), ER membrane (EC 2.7.1.174), encoded by DGK1.
- H+ + phosphatidate (1-16:0, 2-16:1) + CTP → diphosphate + CDP-diacylglycerol (1-16:0, 2-16:1) in the endoplasmic reticulum membrane. CDP-diacylglycerol synthase (1-16:0, 2-16:1), ER membrane (EC 2.7.7.41), encoded by CDS1.
- diphosphate + CDP-diacylglycerol (1-16:0, 2-16:1) → H+ + phosphatidate (1-16:0, 2-16:1) + CTP in the endoplasmic reticulum membrane. CDP-diacylglycerol synthase (1-16:0, 2-16:1), ER membrane (reversible) (EC 2.7.7.41), encoded by CDS1.
- H+ + phosphatidate (1-16:1, 2-16:1) + CTP → diphosphate + CDP-diacylglycerol (1-16:1, 2-16:1) in the endoplasmic reticulum membrane. CDP-diacylglycerol synthase (1-16:1, 2-16:1), ER membrane (EC 2.7.7.41), encoded by CDS1.
- diphosphate + CDP-diacylglycerol (1-16:1, 2-16:1) → H+ + phosphatidate (1-16:1, 2-16:1) + CTP in the endoplasmic reticulum membrane. CDP-diacylglycerol synthase (1-16:1, 2-16:1), ER membrane (reversible) (EC 2.7.7.41), encoded by CDS1.
- H2O + phosphatidate (1-16:1, 2-16:1) → phosphate + diglyceride (1-16:1, 2-16:1) in the endoplasmic reticulum membrane. PA phosphatase (1-16:1, 2-16:1), ER membrane (EC 3.1.3.4), encoded by PAH1.
- diglyceride (1-16:1, 2-16:1) + CTP → H+ + phosphatidate (1-16:1, 2-16:1) + CDP in the endoplasmic reticulum membrane. DAG kinase (1-16:1, 2-16:1), ER membrane (EC 2.7.1.174), encoded by DGK1.
- diglyceride (1-16:1, 2-16:1) + CDP-ethanolamine → H+ + CMP + phosphatidylethanolamine (1-16:1, 2-16:1) in the endoplasmic reticulum membrane. ethanolaminephosphotransferase (1-16:1, 2-16:1), ER membrane (EC 2.7.8.1, 2.7.8.2), encoded by EPT1.
- S-adenosyl-L-methionine + phosphatidylethanolamine (1-16:1, 2-16:1) → pmet_r_2489 in the endoplasmic reticulum membrane. PE methyltransferase (1-16:1, 2-16:1), ER membrane (arm), encoded by CHO2 or OPI3.
- 9.7012e-06 prot_G8BUV1 [cytoplasm] + pmet_r_2489 [endoplasmic reticulum membrane] → H+ [endoplasmic reticulum membrane] + S-adenosyl-L-homocysteine [endoplasmic reticulum membrane] + phosphatidyl-N-methylethanolamine (1-16:1, 2-16:1) [endoplasmic reticulum membrane]. PE methyltransferase (1-16:1, 2-16:1), ER membrane (No1), encoded by CHO2.
- S-adenosyl-L-methionine [endoplasmic reticulum membrane] + phosphatidyl-N-methylethanolamine (1-16:1, 2-16:1) [endoplasmic reticulum membrane] + 3.9683e-05 prot_G8BUQ4 [cytoplasm] → H+ [endoplasmic reticulum membrane] + S-adenosyl-L-homocysteine [endoplasmic reticulum membrane] + phosphatidyl-N,N-dimethylethanolamine (1-16:1, 2-16:1) [endoplasmic reticulum membrane]. phosphatidyl-N-methylethanolamine methyltransferase (1-16:1, 2-16:1), ER membrane (No1), encoded by OPI3.
- S-adenosyl-L-methionine [endoplasmic reticulum membrane] + phosphatidyl-N,N-dimethylethanolamine (1-16:1, 2-16:1) [endoplasmic reticulum membrane] + 3.9683e-05 prot_G8BUQ4 [cytoplasm] → H+ [endoplasmic reticulum membrane] + S-adenosyl-L-homocysteine [endoplasmic reticulum membrane] + phosphatidylcholine (1-16:1, 2-16:1) [endoplasmic reticulum membrane]. phosphatidyl-N,N-dimethylethanolamine methyltransferase (1-16:1, 2-16:1), ER membrane (No1), encoded by OPI3.
- H2O [endoplasmic reticulum membrane] + phosphatidylcholine (1-16:1, 2-16:1) [endoplasmic reticulum membrane] + 1.4065e-07 prot_G8BQC9 [cytoplasm] → H+ [endoplasmic reticulum membrane] + palmitoleate [endoplasmic reticulum membrane] + 1-acylglycerophosphocholine (16:1) [endoplasmic reticulum membrane]. PC phospholipase B (1-16:1, 2-16:1), ER membrane (No1), encoded by NTE1.
- H2O [endoplasmic reticulum membrane] + 1-acylglycerophosphocholine (16:1) [endoplasmic reticulum membrane] + 1.4065e-07 prot_G8BQC9 [cytoplasm] → H+ [endoplasmic reticulum membrane] + palmitoleate [endoplasmic reticulum membrane] + sn-glycero-3-phosphocholine [endoplasmic reticulum membrane]. LPC phospholipase B (16:1), ER membrane (No1), encoded by NTE1.
- 3.9683e-05 prot_G8BUQ4 [cytoplasm] + pmet_r_2489 [endoplasmic reticulum membrane] → H+ [endoplasmic reticulum membrane] + S-adenosyl-L-homocysteine [endoplasmic reticulum membrane] + phosphatidyl-N-methylethanolamine (1-16:1, 2-16:1) [endoplasmic reticulum membrane]. PE methyltransferase (1-16:1, 2-16:1), ER membrane (No2), encoded by OPI3.
- diglyceride (1-16:1, 2-16:1) + CDP-choline → H+ + CMP + phosphatidylcholine (1-16:1, 2-16:1) in the endoplasmic reticulum membrane. cholinephosphotransferase (1-16:1, 2-16:1), ER membrane (EC 2.7.8.1, 2.7.8.2), encoded by EPT1 or CPT1.
- H+ + phosphatidate (1-18:0, 2-16:1) + CTP → diphosphate + CDP-diacylglycerol (1-18:0, 2-16:1) in the endoplasmic reticulum membrane. CDP-diacylglycerol synthase (1-18:0, 2-16:1), ER membrane (EC 2.7.7.41), encoded by CDS1.
- diphosphate + CDP-diacylglycerol (1-18:0, 2-16:1) → H+ + phosphatidate (1-18:0, 2-16:1) + CTP in the endoplasmic reticulum membrane. CDP-diacylglycerol synthase (1-18:0, 2-16:1), ER membrane (reversible) (EC 2.7.7.41), encoded by CDS1.
- H2O + phosphatidate (1-18:0, 2-16:1) → phosphate + diglyceride (1-18:0, 2-16:1) in the endoplasmic reticulum membrane. PA phosphatase (1-18:0, 2-16:1), ER membrane (EC 3.1.3.4), encoded by PAH1.
- diglyceride (1-18:0, 2-16:1) + CTP → H+ + phosphatidate (1-18:0, 2-16:1) + CDP in the endoplasmic reticulum membrane. DAG kinase (1-18:0, 2-16:1), ER membrane (EC 2.7.1.174), encoded by DGK1.
- diglyceride (1-18:0, 2-16:1) + CDP-ethanolamine → H+ + CMP + phosphatidylethanolamine (1-18:0, 2-16:1) in the endoplasmic reticulum membrane. ethanolaminephosphotransferase (1-18:0, 2-16:1), ER membrane (EC 2.7.8.1, 2.7.8.2), encoded by EPT1.
- S-adenosyl-L-methionine + phosphatidylethanolamine (1-18:0, 2-16:1) → pmet_r_2490 in the endoplasmic reticulum membrane. PE methyltransferase (1-18:0, 2-16:1), ER membrane (arm), encoded by CHO2 or OPI3.
- 9.7012e-06 prot_G8BUV1 [cytoplasm] + pmet_r_2490 [endoplasmic reticulum membrane] → H+ [endoplasmic reticulum membrane] + S-adenosyl-L-homocysteine [endoplasmic reticulum membrane] + phosphatidyl-N-methylethanolamine (1-18:0, 2-16:1) [endoplasmic reticulum membrane]. PE methyltransferase (1-18:0, 2-16:1), ER membrane (No1), encoded by CHO2.
- S-adenosyl-L-methionine [endoplasmic reticulum membrane] + phosphatidyl-N-methylethanolamine (1-18:0, 2-16:1) [endoplasmic reticulum membrane] + 3.9683e-05 prot_G8BUQ4 [cytoplasm] → H+ [endoplasmic reticulum membrane] + S-adenosyl-L-homocysteine [endoplasmic reticulum membrane] + phosphatidyl-N,N-dimethylethanolamine (1-18:0, 2-16:1) [endoplasmic reticulum membrane]. phosphatidyl-N-methylethanolamine methyltransferase (1-18:0, 2-16:1), ER membrane (No1), encoded by OPI3.
- S-adenosyl-L-methionine [endoplasmic reticulum membrane] + phosphatidyl-N,N-dimethylethanolamine (1-18:0, 2-16:1) [endoplasmic reticulum membrane] + 3.9683e-05 prot_G8BUQ4 [cytoplasm] → H+ [endoplasmic reticulum membrane] + S-adenosyl-L-homocysteine [endoplasmic reticulum membrane] + phosphatidylcholine (1-18:0, 2-16:1) [endoplasmic reticulum membrane]. phosphatidyl-N,N-dimethylethanolamine methyltransferase (1-18:0, 2-16:1), ER membrane (No1), encoded by OPI3.
- H2O [endoplasmic reticulum membrane] + phosphatidylcholine (1-18:0, 2-16:1) [endoplasmic reticulum membrane] + 1.4065e-07 prot_G8BQC9 [cytoplasm] → H+ [endoplasmic reticulum membrane] + palmitoleate [endoplasmic reticulum membrane] + 1-acylglycerophosphocholine (18:0) [endoplasmic reticulum membrane]. PC phospholipase B (1-18:0, 2-16:1), ER membrane (No1), encoded by NTE1.
- H2O [endoplasmic reticulum membrane] + 1-acylglycerophosphocholine (18:0) [endoplasmic reticulum membrane] + 1.4065e-07 prot_G8BQC9 [cytoplasm] → H+ [endoplasmic reticulum membrane] + stearate [endoplasmic reticulum membrane] + sn-glycero-3-phosphocholine [endoplasmic reticulum membrane]. LPC phospholipase B (18:0), ER membrane (No1), encoded by NTE1.
- 3.9683e-05 prot_G8BUQ4 [cytoplasm] + pmet_r_2490 [endoplasmic reticulum membrane] → H+ [endoplasmic reticulum membrane] + S-adenosyl-L-homocysteine [endoplasmic reticulum membrane] + phosphatidyl-N-methylethanolamine (1-18:0, 2-16:1) [endoplasmic reticulum membrane]. PE methyltransferase (1-18:0, 2-16:1), ER membrane (No2), encoded by OPI3.
- diglyceride (1-18:0, 2-16:1) + CDP-choline → H+ + CMP + phosphatidylcholine (1-18:0, 2-16:1) in the endoplasmic reticulum membrane. cholinephosphotransferase (1-18:0, 2-16:1), ER membrane (EC 2.7.8.1, 2.7.8.2), encoded by EPT1 or CPT1.
- H+ + phosphatidate (1-18:1, 2-16:1) + CTP → diphosphate + CDP-diacylglycerol (1-18:1, 2-16:1) in the endoplasmic reticulum membrane. CDP-diacylglycerol synthase (1-18:1, 2-16:1), ER membrane (EC 2.7.7.41), encoded by CDS1.
- diphosphate + CDP-diacylglycerol (1-18:1, 2-16:1) → H+ + phosphatidate (1-18:1, 2-16:1) + CTP in the endoplasmic reticulum membrane. CDP-diacylglycerol synthase (1-18:1, 2-16:1), ER membrane (reversible) (EC 2.7.7.41), encoded by CDS1.
- H2O + phosphatidate (1-18:1, 2-16:1) → phosphate + diglyceride (1-18:1, 2-16:1) in the endoplasmic reticulum membrane. PA phosphatase (1-18:1, 2-16:1), ER membrane (EC 3.1.3.4), encoded by PAH1.
- diglyceride (1-18:1, 2-16:1) + CTP → H+ + phosphatidate (1-18:1, 2-16:1) + CDP in the endoplasmic reticulum membrane. DAG kinase (1-18:1, 2-16:1), ER membrane (EC 2.7.1.174), encoded by DGK1.
- diglyceride (1-18:1, 2-16:1) + CDP-ethanolamine → H+ + CMP + phosphatidylethanolamine (1-18:1, 2-16:1) in the endoplasmic reticulum membrane. ethanolaminephosphotransferase (1-18:1, 2-16:1), ER membrane (EC 2.7.8.1, 2.7.8.2), encoded by EPT1.
- S-adenosyl-L-methionine + phosphatidylethanolamine (1-18:1, 2-16:1) → pmet_r_2491 in the endoplasmic reticulum membrane. PE methyltransferase (1-18:1, 2-16:1), ER membrane (arm), encoded by CHO2 or OPI3.
- 9.7012e-06 prot_G8BUV1 [cytoplasm] + pmet_r_2491 [endoplasmic reticulum membrane] → H+ [endoplasmic reticulum membrane] + S-adenosyl-L-homocysteine [endoplasmic reticulum membrane] + phosphatidyl-N-methylethanolamine (1-18:1, 2-16:1) [endoplasmic reticulum membrane]. PE methyltransferase (1-18:1, 2-16:1), ER membrane (No1), encoded by CHO2.
- S-adenosyl-L-methionine [endoplasmic reticulum membrane] + phosphatidyl-N-methylethanolamine (1-18:1, 2-16:1) [endoplasmic reticulum membrane] + 3.9683e-05 prot_G8BUQ4 [cytoplasm] → H+ [endoplasmic reticulum membrane] + S-adenosyl-L-homocysteine [endoplasmic reticulum membrane] + phosphatidyl-N,N-dimethylethanolamine (1-18:1, 2-16:1) [endoplasmic reticulum membrane]. phosphatidyl-N-methylethanolamine methyltransferase (1-18:1, 2-16:1), ER membrane (No1), encoded by OPI3.
- S-adenosyl-L-methionine [endoplasmic reticulum membrane] + phosphatidyl-N,N-dimethylethanolamine (1-18:1, 2-16:1) [endoplasmic reticulum membrane] + 3.9683e-05 prot_G8BUQ4 [cytoplasm] → H+ [endoplasmic reticulum membrane] + S-adenosyl-L-homocysteine [endoplasmic reticulum membrane] + phosphatidylcholine (1-18:1, 2-16:1) [endoplasmic reticulum membrane]. phosphatidyl-N,N-dimethylethanolamine methyltransferase (1-18:1, 2-16:1), ER membrane (No1), encoded by OPI3.
- H2O [endoplasmic reticulum membrane] + phosphatidylcholine (1-18:1, 2-16:1) [endoplasmic reticulum membrane] + 1.4065e-07 prot_G8BQC9 [cytoplasm] → H+ [endoplasmic reticulum membrane] + palmitoleate [endoplasmic reticulum membrane] + 1-acylglycerophosphocholine (18:1) [endoplasmic reticulum membrane]. PC phospholipase B (1-18:1, 2-16:1), ER membrane (No1), encoded by NTE1.
- H2O [endoplasmic reticulum membrane] + 1-acylglycerophosphocholine (18:1) [endoplasmic reticulum membrane] + 1.4065e-07 prot_G8BQC9 [cytoplasm] → H+ [endoplasmic reticulum membrane] + oleate [endoplasmic reticulum membrane] + sn-glycero-3-phosphocholine [endoplasmic reticulum membrane]. LPC phospholipase B (18:1), ER membrane (No1), encoded by NTE1.
- 3.9683e-05 prot_G8BUQ4 [cytoplasm] + pmet_r_2491 [endoplasmic reticulum membrane] → H+ [endoplasmic reticulum membrane] + S-adenosyl-L-homocysteine [endoplasmic reticulum membrane] + phosphatidyl-N-methylethanolamine (1-18:1, 2-16:1) [endoplasmic reticulum membrane]. PE methyltransferase (1-18:1, 2-16:1), ER membrane (No2), encoded by OPI3.
- diglyceride (1-18:1, 2-16:1) + CDP-choline → H+ + CMP + phosphatidylcholine (1-18:1, 2-16:1) in the endoplasmic reticulum membrane. cholinephosphotransferase (1-18:1, 2-16:1), ER membrane (EC 2.7.8.1, 2.7.8.2), encoded by EPT1 or CPT1.
- H+ + phosphatidate (1-16:0, 2-18:1) + CTP → diphosphate + CDP-diacylglycerol (1-16:0, 2-18:1) in the endoplasmic reticulum membrane. CDP-diacylglycerol synthase (1-16:0, 2-18:1), ER membrane (EC 2.7.7.41), encoded by CDS1.
- diphosphate + CDP-diacylglycerol (1-16:0, 2-18:1) → H+ + phosphatidate (1-16:0, 2-18:1) + CTP in the endoplasmic reticulum membrane. CDP-diacylglycerol synthase (1-16:0, 2-18:1), ER membrane (reversible) (EC 2.7.7.41), encoded by CDS1.
- H2O + phosphatidate (1-16:0, 2-18:1) → phosphate + diglyceride (1-16:0, 2-18:1) in the endoplasmic reticulum membrane. PA phosphatase (1-16:0, 2-18:1), ER membrane (EC 3.1.3.4), encoded by PAH1.
- diglyceride (1-16:0, 2-18:1) + CTP → H+ + phosphatidate (1-16:0, 2-18:1) + CDP in the endoplasmic reticulum membrane. DAG kinase (1-16:0, 2-18:1), ER membrane (EC 2.7.1.174), encoded by DGK1.
- diglyceride (1-16:0, 2-18:1) + CDP-ethanolamine → H+ + CMP + phosphatidylethanolamine (1-16:0, 2-18:1) in the endoplasmic reticulum membrane. ethanolaminephosphotransferase (1-16:0, 2-18:1), ER membrane (EC 2.7.8.1, 2.7.8.2), encoded by EPT1.
- S-adenosyl-L-methionine + phosphatidylethanolamine (1-16:0, 2-18:1) → pmet_r_2492 in the endoplasmic reticulum membrane. PE methyltransferase (1-16:0, 2-18:1), ER membrane (arm), encoded by CHO2 or OPI3.
- 9.7012e-06 prot_G8BUV1 [cytoplasm] + pmet_r_2492 [endoplasmic reticulum membrane] → H+ [endoplasmic reticulum membrane] + S-adenosyl-L-homocysteine [endoplasmic reticulum membrane] + phosphatidyl-N-methylethanolamine (1-16:0, 2-18:1) [endoplasmic reticulum membrane]. PE methyltransferase (1-16:0, 2-18:1), ER membrane (No1), encoded by CHO2.
- S-adenosyl-L-methionine [endoplasmic reticulum membrane] + phosphatidyl-N-methylethanolamine (1-16:0, 2-18:1) [endoplasmic reticulum membrane] + 3.9683e-05 prot_G8BUQ4 [cytoplasm] → H+ [endoplasmic reticulum membrane] + S-adenosyl-L-homocysteine [endoplasmic reticulum membrane] + phosphatidyl-N,N-dimethylethanolamine (1-16:0, 2-18:1) [endoplasmic reticulum membrane]. phosphatidyl-N-methylethanolamine methyltransferase (1-16:0, 2-18:1), ER membrane (No1), encoded by OPI3.
- S-adenosyl-L-methionine [endoplasmic reticulum membrane] + phosphatidyl-N,N-dimethylethanolamine (1-16:0, 2-18:1) [endoplasmic reticulum membrane] + 3.9683e-05 prot_G8BUQ4 [cytoplasm] → H+ [endoplasmic reticulum membrane] + S-adenosyl-L-homocysteine [endoplasmic reticulum membrane] + phosphatidylcholine (1-16:0, 2-18:1) [endoplasmic reticulum membrane]. phosphatidyl-N,N-dimethylethanolamine methyltransferase (1-16:0, 2-18:1), ER membrane (No1), encoded by OPI3.
- H2O [endoplasmic reticulum membrane] + phosphatidylcholine (1-16:0, 2-18:1) [endoplasmic reticulum membrane] + 1.4065e-07 prot_G8BQC9 [cytoplasm] → H+ [endoplasmic reticulum membrane] + oleate [endoplasmic reticulum membrane] + 1-acylglycerophosphocholine (16:0) [endoplasmic reticulum membrane]. PC phospholipase B (1-16:0, 2-18:1), ER membrane (No1), encoded by NTE1.
- H2O [endoplasmic reticulum membrane] + 1-acylglycerophosphocholine (16:0) [endoplasmic reticulum membrane] + 1.4065e-07 prot_G8BQC9 [cytoplasm] → H+ [endoplasmic reticulum membrane] + palmitate [endoplasmic reticulum membrane] + sn-glycero-3-phosphocholine [endoplasmic reticulum membrane]. LPC phospholipase B (16:0), ER membrane (No1), encoded by NTE1.
- 3.9683e-05 prot_G8BUQ4 [cytoplasm] + pmet_r_2492 [endoplasmic reticulum membrane] → H+ [endoplasmic reticulum membrane] + S-adenosyl-L-homocysteine [endoplasmic reticulum membrane] + phosphatidyl-N-methylethanolamine (1-16:0, 2-18:1) [endoplasmic reticulum membrane]. PE methyltransferase (1-16:0, 2-18:1), ER membrane (No2), encoded by OPI3.
- diglyceride (1-16:0, 2-18:1) + CDP-choline → H+ + CMP + phosphatidylcholine (1-16:0, 2-18:1) in the endoplasmic reticulum membrane. cholinephosphotransferase (1-16:0, 2-18:1), ER membrane (EC 2.7.8.1, 2.7.8.2), encoded by EPT1 or CPT1.
- H+ + phosphatidate (1-16:1, 2-18:1) + CTP → diphosphate + CDP-diacylglycerol (1-16:1, 2-18:1) in the endoplasmic reticulum membrane. CDP-diacylglycerol synthase (1-16:1, 2-18:1), ER membrane (EC 2.7.7.41), encoded by CDS1.
- diphosphate + CDP-diacylglycerol (1-16:1, 2-18:1) → H+ + phosphatidate (1-16:1, 2-18:1) + CTP in the endoplasmic reticulum membrane. CDP-diacylglycerol synthase (1-16:1, 2-18:1), ER membrane (reversible) (EC 2.7.7.41), encoded by CDS1.
- H2O + phosphatidate (1-16:1, 2-18:1) → phosphate + diglyceride (1-16:1, 2-18:1) in the endoplasmic reticulum membrane. PA phosphatase (1-16:1, 2-18:1), ER membrane (EC 3.1.3.4), encoded by PAH1.
- diglyceride (1-16:1, 2-18:1) + CTP → H+ + phosphatidate (1-16:1, 2-18:1) + CDP in the endoplasmic reticulum membrane. DAG kinase (1-16:1, 2-18:1), ER membrane (EC 2.7.1.174), encoded by DGK1.
- diglyceride (1-16:1, 2-18:1) + CDP-ethanolamine → H+ + CMP + phosphatidylethanolamine (1-16:1, 2-18:1) in the endoplasmic reticulum membrane. ethanolaminephosphotransferase (1-16:1, 2-18:1), ER membrane (EC 2.7.8.1, 2.7.8.2), encoded by EPT1.
- S-adenosyl-L-methionine + phosphatidylethanolamine (1-16:1, 2-18:1) → pmet_r_2493 in the endoplasmic reticulum membrane. PE methyltransferase (1-16:1, 2-18:1), ER membrane (arm), encoded by CHO2 or OPI3.
- 9.7012e-06 prot_G8BUV1 [cytoplasm] + pmet_r_2493 [endoplasmic reticulum membrane] → H+ [endoplasmic reticulum membrane] + S-adenosyl-L-homocysteine [endoplasmic reticulum membrane] + phosphatidyl-N-methylethanolamine (1-16:1, 2-18:1) [endoplasmic reticulum membrane]. PE methyltransferase (1-16:1, 2-18:1), ER membrane (No1), encoded by CHO2.
- S-adenosyl-L-methionine [endoplasmic reticulum membrane] + phosphatidyl-N-methylethanolamine (1-16:1, 2-18:1) [endoplasmic reticulum membrane] + 3.9683e-05 prot_G8BUQ4 [cytoplasm] → H+ [endoplasmic reticulum membrane] + S-adenosyl-L-homocysteine [endoplasmic reticulum membrane] + phosphatidyl-N,N-dimethylethanolamine (1-16:1, 2-18:1) [endoplasmic reticulum membrane]. phosphatidyl-N-methylethanolamine methyltransferase (1-16:1, 2-18:1), ER membrane (No1), encoded by OPI3.
- S-adenosyl-L-methionine [endoplasmic reticulum membrane] + phosphatidyl-N,N-dimethylethanolamine (1-16:1, 2-18:1) [endoplasmic reticulum membrane] + 3.9683e-05 prot_G8BUQ4 [cytoplasm] → H+ [endoplasmic reticulum membrane] + S-adenosyl-L-homocysteine [endoplasmic reticulum membrane] + phosphatidylcholine (1-16:1, 2-18:1) [endoplasmic reticulum membrane]. phosphatidyl-N,N-dimethylethanolamine methyltransferase (1-16:1, 2-18:1), ER membrane (No1), encoded by OPI3.
- H2O [endoplasmic reticulum membrane] + phosphatidylcholine (1-16:1, 2-18:1) [endoplasmic reticulum membrane] + 1.4065e-07 prot_G8BQC9 [cytoplasm] → H+ [endoplasmic reticulum membrane] + oleate [endoplasmic reticulum membrane] + 1-acylglycerophosphocholine (16:1) [endoplasmic reticulum membrane]. PC phospholipase B (1-16:1, 2-18:1), ER membrane (No1), encoded by NTE1.
- 3.9683e-05 prot_G8BUQ4 [cytoplasm] + pmet_r_2493 [endoplasmic reticulum membrane] → H+ [endoplasmic reticulum membrane] + S-adenosyl-L-homocysteine [endoplasmic reticulum membrane] + phosphatidyl-N-methylethanolamine (1-16:1, 2-18:1) [endoplasmic reticulum membrane]. PE methyltransferase (1-16:1, 2-18:1), ER membrane (No2), encoded by OPI3.
- diglyceride (1-16:1, 2-18:1) + CDP-choline → H+ + CMP + phosphatidylcholine (1-16:1, 2-18:1) in the endoplasmic reticulum membrane. cholinephosphotransferase (1-16:1, 2-18:1), ER membrane (EC 2.7.8.1, 2.7.8.2), encoded by EPT1 or CPT1.
- H+ + phosphatidate (1-18:0, 2-18:1) + CTP → diphosphate + CDP-diacylglycerol (1-18:0, 2-18:1) in the endoplasmic reticulum membrane. CDP-diacylglycerol synthase (1-18:0, 2-18:1), ER membrane (EC 2.7.7.41), encoded by CDS1.
- diphosphate + CDP-diacylglycerol (1-18:0, 2-18:1) → H+ + phosphatidate (1-18:0, 2-18:1) + CTP in the endoplasmic reticulum membrane. CDP-diacylglycerol synthase (1-18:0, 2-18:1), ER membrane (reversible) (EC 2.7.7.41), encoded by CDS1.
- H2O + phosphatidate (1-18:0, 2-18:1) → phosphate + diglyceride (1-18:0, 2-18:1) in the endoplasmic reticulum membrane. PA phosphatase (1-18:0, 2-18:1), ER membrane (EC 3.1.3.4), encoded by PAH1.
- diglyceride (1-18:0, 2-18:1) + CTP → H+ + phosphatidate (1-18:0, 2-18:1) + CDP in the endoplasmic reticulum membrane. DAG kinase (1-18:0, 2-18:1), ER membrane (EC 2.7.1.174), encoded by DGK1.
- diglyceride (1-18:0, 2-18:1) + CDP-ethanolamine → H+ + CMP + phosphatidylethanolamine (1-18:0, 2-18:1) in the endoplasmic reticulum membrane. ethanolaminephosphotransferase (1-18:0, 2-18:1), ER membrane (EC 2.7.8.1, 2.7.8.2), encoded by EPT1.
- S-adenosyl-L-methionine + phosphatidylethanolamine (1-18:0, 2-18:1) → pmet_r_2494 in the endoplasmic reticulum membrane. PE methyltransferase (1-18:0, 2-18:1), ER membrane (arm), encoded by CHO2 or OPI3.
- 9.7012e-06 prot_G8BUV1 [cytoplasm] + pmet_r_2494 [endoplasmic reticulum membrane] → H+ [endoplasmic reticulum membrane] + S-adenosyl-L-homocysteine [endoplasmic reticulum membrane] + phosphatidyl-N-methylethanolamine (1-18:0, 2-18:1) [endoplasmic reticulum membrane]. PE methyltransferase (1-18:0, 2-18:1), ER membrane (No1), encoded by CHO2.
- S-adenosyl-L-methionine [endoplasmic reticulum membrane] + phosphatidyl-N-methylethanolamine (1-18:0, 2-18:1) [endoplasmic reticulum membrane] + 3.9683e-05 prot_G8BUQ4 [cytoplasm] → H+ [endoplasmic reticulum membrane] + S-adenosyl-L-homocysteine [endoplasmic reticulum membrane] + phosphatidyl-N,N-dimethylethanolamine (1-18:0, 2-18:1) [endoplasmic reticulum membrane]. phosphatidyl-N-methylethanolamine methyltransferase (1-18:0, 2-18:1), ER membrane (No1), encoded by OPI3.
- S-adenosyl-L-methionine [endoplasmic reticulum membrane] + phosphatidyl-N,N-dimethylethanolamine (1-18:0, 2-18:1) [endoplasmic reticulum membrane] + 3.9683e-05 prot_G8BUQ4 [cytoplasm] → H+ [endoplasmic reticulum membrane] + S-adenosyl-L-homocysteine [endoplasmic reticulum membrane] + phosphatidylcholine (1-18:0, 2-18:1) [endoplasmic reticulum membrane]. phosphatidyl-N,N-dimethylethanolamine methyltransferase (1-18:0, 2-18:1), ER membrane (No1), encoded by OPI3.
- H2O [endoplasmic reticulum membrane] + phosphatidylcholine (1-18:0, 2-18:1) [endoplasmic reticulum membrane] + 1.4065e-07 prot_G8BQC9 [cytoplasm] → H+ [endoplasmic reticulum membrane] + oleate [endoplasmic reticulum membrane] + 1-acylglycerophosphocholine (18:0) [endoplasmic reticulum membrane]. PC phospholipase B (1-18:0, 2-18:1), ER membrane (No1), encoded by NTE1.
- 3.9683e-05 prot_G8BUQ4 [cytoplasm] + pmet_r_2494 [endoplasmic reticulum membrane] → H+ [endoplasmic reticulum membrane] + S-adenosyl-L-homocysteine [endoplasmic reticulum membrane] + phosphatidyl-N-methylethanolamine (1-18:0, 2-18:1) [endoplasmic reticulum membrane]. PE methyltransferase (1-18:0, 2-18:1), ER membrane (No2), encoded by OPI3.
- diglyceride (1-18:0, 2-18:1) + CDP-choline → H+ + CMP + phosphatidylcholine (1-18:0, 2-18:1) in the endoplasmic reticulum membrane. cholinephosphotransferase (1-18:0, 2-18:1), ER membrane (EC 2.7.8.1, 2.7.8.2), encoded by EPT1 or CPT1.
- H+ + phosphatidate (1-18:1, 2-18:1) + CTP → diphosphate + CDP-diacylglycerol (1-18:1, 2-18:1) in the endoplasmic reticulum membrane. CDP-diacylglycerol synthase (1-18:1, 2-18:1), ER membrane (EC 2.7.7.41), encoded by CDS1.
- diphosphate + CDP-diacylglycerol (1-18:1, 2-18:1) → H+ + phosphatidate (1-18:1, 2-18:1) + CTP in the endoplasmic reticulum membrane. CDP-diacylglycerol synthase (1-18:1, 2-18:1), ER membrane (reversible) (EC 2.7.7.41), encoded by CDS1.
- H2O + phosphatidate (1-18:1, 2-18:1) → phosphate + diglyceride (1-18:1, 2-18:1) in the endoplasmic reticulum membrane. PA phosphatase (1-18:1, 2-18:1), ER membrane (EC 3.1.3.4), encoded by PAH1.
- diglyceride (1-18:1, 2-18:1) + CTP → H+ + phosphatidate (1-18:1, 2-18:1) + CDP in the endoplasmic reticulum membrane. DAG kinase (1-18:1, 2-18:1), ER membrane (EC 2.7.1.174), encoded by DGK1.
- diglyceride (1-18:1, 2-18:1) + CDP-ethanolamine → H+ + CMP + phosphatidylethanolamine (1-18:1, 2-18:1) in the endoplasmic reticulum membrane. ethanolaminephosphotransferase (1-18:1, 2-18:1), ER membrane (EC 2.7.8.1, 2.7.8.2), encoded by EPT1.
- S-adenosyl-L-methionine + phosphatidylethanolamine (1-18:1, 2-18:1) → pmet_r_2495 in the endoplasmic reticulum membrane. PE methyltransferase (1-18:1, 2-18:1), ER membrane (arm), encoded by CHO2 or OPI3.
- 9.7012e-06 prot_G8BUV1 [cytoplasm] + pmet_r_2495 [endoplasmic reticulum membrane] → H+ [endoplasmic reticulum membrane] + S-adenosyl-L-homocysteine [endoplasmic reticulum membrane] + phosphatidyl-N-methylethanolamine (1-18:1, 2-18:1) [endoplasmic reticulum membrane]. PE methyltransferase (1-18:1, 2-18:1), ER membrane (No1), encoded by CHO2.
- S-adenosyl-L-methionine [endoplasmic reticulum membrane] + phosphatidyl-N-methylethanolamine (1-18:1, 2-18:1) [endoplasmic reticulum membrane] + 3.9683e-05 prot_G8BUQ4 [cytoplasm] → H+ [endoplasmic reticulum membrane] + S-adenosyl-L-homocysteine [endoplasmic reticulum membrane] + phosphatidyl-N,N-dimethylethanolamine (1-18:1, 2-18:1) [endoplasmic reticulum membrane]. phosphatidyl-N-methylethanolamine methyltransferase (1-18:1, 2-18:1), ER membrane (No1), encoded by OPI3.
- S-adenosyl-L-methionine [endoplasmic reticulum membrane] + phosphatidyl-N,N-dimethylethanolamine (1-18:1, 2-18:1) [endoplasmic reticulum membrane] + 3.9683e-05 prot_G8BUQ4 [cytoplasm] → H+ [endoplasmic reticulum membrane] + S-adenosyl-L-homocysteine [endoplasmic reticulum membrane] + phosphatidylcholine (1-18:1, 2-18:1) [endoplasmic reticulum membrane]. phosphatidyl-N,N-dimethylethanolamine methyltransferase (1-18:1, 2-18:1), ER membrane (No1), encoded by OPI3.
- H2O [endoplasmic reticulum membrane] + phosphatidylcholine (1-18:1, 2-18:1) [endoplasmic reticulum membrane] + 1.4065e-07 prot_G8BQC9 [cytoplasm] → H+ [endoplasmic reticulum membrane] + oleate [endoplasmic reticulum membrane] + 1-acylglycerophosphocholine (18:1) [endoplasmic reticulum membrane]. PC phospholipase B (1-18:1, 2-18:1), ER membrane (No1), encoded by NTE1.
- 3.9683e-05 prot_G8BUQ4 [cytoplasm] + pmet_r_2495 [endoplasmic reticulum membrane] → H+ [endoplasmic reticulum membrane] + S-adenosyl-L-homocysteine [endoplasmic reticulum membrane] + phosphatidyl-N-methylethanolamine (1-18:1, 2-18:1) [endoplasmic reticulum membrane]. PE methyltransferase (1-18:1, 2-18:1), ER membrane (No2), encoded by OPI3.
- diglyceride (1-18:1, 2-18:1) + CDP-choline → H+ + CMP + phosphatidylcholine (1-18:1, 2-18:1) in the endoplasmic reticulum membrane. cholinephosphotransferase (1-18:1, 2-18:1), ER membrane (EC 2.7.8.1, 2.7.8.2), encoded by EPT1 or CPT1.
- CDP-diacylglycerol (1-18:1, 2-18:1) [endoplasmic reticulum membrane] + L-serine [endoplasmic reticulum membrane] + 0.00017921 prot_G8BP24 [cytoplasm] → H+ [endoplasmic reticulum membrane] + CMP [endoplasmic reticulum membrane] + phosphatidyl-L-serine (1-18:1, 2-18:1) [endoplasmic reticulum membrane]. PS synthase (1-18:1, 2-18:1), ER membrane (No1), encoded by CHO1.
- CDP-diacylglycerol (1-18:1, 2-18:1) [endoplasmic reticulum membrane] + myo-inositol [endoplasmic reticulum membrane] + 0.00061275 prot_G8BT61 [cytoplasm] → H+ [endoplasmic reticulum membrane] + CMP [endoplasmic reticulum membrane] + 1-phosphatidyl-1D-myo-inositol (1-18:1, 2-18:1) [endoplasmic reticulum membrane]. PI synthase (1-18:1, 2-18:1), ER membrane (No1), encoded by PIS1.
- CDP-diacylglycerol (1-18:0, 2-18:1) [endoplasmic reticulum membrane] + L-serine [endoplasmic reticulum membrane] + 0.00017921 prot_G8BP24 [cytoplasm] → H+ [endoplasmic reticulum membrane] + CMP [endoplasmic reticulum membrane] + phosphatidyl-L-serine (1-18:0, 2-18:1) [endoplasmic reticulum membrane]. PS synthase (1-18:0, 2-18:1), ER membrane (No1), encoded by CHO1.
- CDP-diacylglycerol (1-18:0, 2-18:1) [endoplasmic reticulum membrane] + myo-inositol [endoplasmic reticulum membrane] + 0.00061275 prot_G8BT61 [cytoplasm] → H+ [endoplasmic reticulum membrane] + CMP [endoplasmic reticulum membrane] + 1-phosphatidyl-1D-myo-inositol (1-18:0, 2-18:1) [endoplasmic reticulum membrane]. PI synthase (1-18:0, 2-18:1), ER membrane (No1), encoded by PIS1.
- CDP-diacylglycerol (1-16:1, 2-18:1) [endoplasmic reticulum membrane] + L-serine [endoplasmic reticulum membrane] + 0.00017921 prot_G8BP24 [cytoplasm] → H+ [endoplasmic reticulum membrane] + CMP [endoplasmic reticulum membrane] + phosphatidyl-L-serine (1-16:1, 2-18:1) [endoplasmic reticulum membrane]. PS synthase (1-16:1, 2-18:1), ER membrane (No1), encoded by CHO1.
- CDP-diacylglycerol (1-16:1, 2-18:1) [endoplasmic reticulum membrane] + myo-inositol [endoplasmic reticulum membrane] + 0.00061275 prot_G8BT61 [cytoplasm] → H+ [endoplasmic reticulum membrane] + CMP [endoplasmic reticulum membrane] + 1-phosphatidyl-1D-myo-inositol (1-16:1, 2-18:1) [endoplasmic reticulum membrane]. PI synthase (1-16:1, 2-18:1), ER membrane (No1), encoded by PIS1.
- CDP-diacylglycerol (1-16:0, 2-18:1) [endoplasmic reticulum membrane] + L-serine [endoplasmic reticulum membrane] + 0.00017921 prot_G8BP24 [cytoplasm] → H+ [endoplasmic reticulum membrane] + CMP [endoplasmic reticulum membrane] + phosphatidyl-L-serine (1-16:0, 2-18:1) [endoplasmic reticulum membrane]. PS synthase (1-16:0, 2-18:1), ER membrane (No1), encoded by CHO1.
- CDP-diacylglycerol (1-16:0, 2-18:1) [endoplasmic reticulum membrane] + myo-inositol [endoplasmic reticulum membrane] + 0.00061275 prot_G8BT61 [cytoplasm] → H+ [endoplasmic reticulum membrane] + CMP [endoplasmic reticulum membrane] + 1-phosphatidyl-1D-myo-inositol (1-16:0, 2-18:1) [endoplasmic reticulum membrane]. PI synthase (1-16:0, 2-18:1), ER membrane (No1), encoded by PIS1.
- CDP-diacylglycerol (1-18:1, 2-16:1) [endoplasmic reticulum membrane] + L-serine [endoplasmic reticulum membrane] + 0.00017921 prot_G8BP24 [cytoplasm] → H+ [endoplasmic reticulum membrane] + CMP [endoplasmic reticulum membrane] + phosphatidyl-L-serine (1-18:1, 2-16:1) [endoplasmic reticulum membrane]. PS synthase (1-18:1, 2-16:1), ER membrane (No1), encoded by CHO1.
- CDP-diacylglycerol (1-18:1, 2-16:1) [endoplasmic reticulum membrane] + myo-inositol [endoplasmic reticulum membrane] + 0.00061275 prot_G8BT61 [cytoplasm] → H+ [endoplasmic reticulum membrane] + CMP [endoplasmic reticulum membrane] + 1-phosphatidyl-1D-myo-inositol (1-18:1, 2-16:1) [endoplasmic reticulum membrane]. PI synthase (1-18:1, 2-16:1), ER membrane (No1), encoded by PIS1.
- CDP-diacylglycerol (1-18:0, 2-16:1) [endoplasmic reticulum membrane] + L-serine [endoplasmic reticulum membrane] + 0.00017921 prot_G8BP24 [cytoplasm] → H+ [endoplasmic reticulum membrane] + CMP [endoplasmic reticulum membrane] + phosphatidyl-L-serine (1-18:0, 2-16:1) [endoplasmic reticulum membrane]. PS synthase (1-18:0, 2-16:1), ER membrane (No1), encoded by CHO1.
- CDP-diacylglycerol (1-18:0, 2-16:1) [endoplasmic reticulum membrane] + myo-inositol [endoplasmic reticulum membrane] + 0.00061275 prot_G8BT61 [cytoplasm] → H+ [endoplasmic reticulum membrane] + CMP [endoplasmic reticulum membrane] + 1-phosphatidyl-1D-myo-inositol (1-18:0, 2-16:1) [endoplasmic reticulum membrane]. PI synthase (1-18:0, 2-16:1), ER membrane (No1), encoded by PIS1.
- CDP-diacylglycerol (1-16:1, 2-16:1) [endoplasmic reticulum membrane] + L-serine [endoplasmic reticulum membrane] + 0.00017921 prot_G8BP24 [cytoplasm] → H+ [endoplasmic reticulum membrane] + CMP [endoplasmic reticulum membrane] + phosphatidyl-L-serine (1-16:1, 2-16:1) [endoplasmic reticulum membrane]. PS synthase (1-16:1, 2-16:1), ER membrane (No1), encoded by CHO1.
- CDP-diacylglycerol (1-16:1, 2-16:1) [endoplasmic reticulum membrane] + myo-inositol [endoplasmic reticulum membrane] + 0.00061275 prot_G8BT61 [cytoplasm] → H+ [endoplasmic reticulum membrane] + CMP [endoplasmic reticulum membrane] + 1-phosphatidyl-1D-myo-inositol (1-16:1, 2-16:1) [endoplasmic reticulum membrane]. PI synthase (1-16:1, 2-16:1), ER membrane (No1), encoded by PIS1.
- CDP-diacylglycerol (1-16:0, 2-16:1) [endoplasmic reticulum membrane] + L-serine [endoplasmic reticulum membrane] + 0.00017921 prot_G8BP24 [cytoplasm] → H+ [endoplasmic reticulum membrane] + CMP [endoplasmic reticulum membrane] + phosphatidyl-L-serine (1-16:0, 2-16:1) [endoplasmic reticulum membrane]. PS synthase (1-16:0, 2-16:1), ER membrane (No1), encoded by CHO1.
- CDP-diacylglycerol (1-16:0, 2-16:1) [endoplasmic reticulum membrane] + myo-inositol [endoplasmic reticulum membrane] + 0.00061275 prot_G8BT61 [cytoplasm] → H+ [endoplasmic reticulum membrane] + CMP [endoplasmic reticulum membrane] + 1-phosphatidyl-1D-myo-inositol (1-16:0, 2-16:1) [endoplasmic reticulum membrane]. PI synthase (1-16:0, 2-16:1), ER membrane (No1), encoded by PIS1.
- diglyceride (1-16:0, 2-16:1) + CDP-ethanolamine → H+ + CMP + phosphatidylethanolamine (1-16:0, 2-16:1) in the endoplasmic reticulum membrane. ethanolaminephosphotransferase (1-16:0, 2-16:1), ER membrane (EC 2.7.8.1, 2.7.8.2), encoded by EPT1.
- phosphatidylethanolamine (1-16:0, 2-16:1) + S-adenosyl-L-methionine → pmet_r_2488 in the endoplasmic reticulum membrane. PE methyltransferase (1-16:0, 2-16:1), ER membrane (arm), encoded by CHO2 or OPI3.
- pmet_r_2488 [endoplasmic reticulum membrane] + 9.7012e-06 prot_G8BUV1 [cytoplasm] → H+ [endoplasmic reticulum membrane] + S-adenosyl-L-homocysteine [endoplasmic reticulum membrane] + phosphatidyl-N-methylethanolamine (1-16:0, 2-16:1) [endoplasmic reticulum membrane]. PE methyltransferase (1-16:0, 2-16:1), ER membrane (No1), encoded by CHO2.
- S-adenosyl-L-methionine [endoplasmic reticulum membrane] + phosphatidyl-N-methylethanolamine (1-16:0, 2-16:1) [endoplasmic reticulum membrane] + 3.9683e-05 prot_G8BUQ4 [cytoplasm] → H+ [endoplasmic reticulum membrane] + S-adenosyl-L-homocysteine [endoplasmic reticulum membrane] + phosphatidyl-N,N-dimethylethanolamine (1-16:0, 2-16:1) [endoplasmic reticulum membrane]. phosphatidyl-N-methylethanolamine methyltransferase (1-16:0, 2-16:1), ER membrane (No1), encoded by OPI3.
- S-adenosyl-L-methionine [endoplasmic reticulum membrane] + phosphatidyl-N,N-dimethylethanolamine (1-16:0, 2-16:1) [endoplasmic reticulum membrane] + 3.9683e-05 prot_G8BUQ4 [cytoplasm] → H+ [endoplasmic reticulum membrane] + S-adenosyl-L-homocysteine [endoplasmic reticulum membrane] + phosphatidylcholine (1-16:0, 2-16:1) [endoplasmic reticulum membrane]. phosphatidyl-N,N-dimethylethanolamine methyltransferase (1-16:0, 2-16:1), ER membrane (No1), encoded by OPI3.
- H2O [endoplasmic reticulum membrane] + phosphatidylcholine (1-16:0, 2-16:1) [endoplasmic reticulum membrane] + 1.4065e-07 prot_G8BQC9 [cytoplasm] → H+ [endoplasmic reticulum membrane] + palmitoleate [endoplasmic reticulum membrane] + 1-acylglycerophosphocholine (16:0) [endoplasmic reticulum membrane]. PC phospholipase B (1-16:0, 2-16:1), ER membrane (No1), encoded by NTE1.
- pmet_r_2488 [endoplasmic reticulum membrane] + 3.9683e-05 prot_G8BUQ4 [cytoplasm] → H+ [endoplasmic reticulum membrane] + S-adenosyl-L-homocysteine [endoplasmic reticulum membrane] + phosphatidyl-N-methylethanolamine (1-16:0, 2-16:1) [endoplasmic reticulum membrane]. PE methyltransferase (1-16:0, 2-16:1), ER membrane (No2), encoded by OPI3.
- diglyceride (1-16:0, 2-16:1) + CDP-choline → H+ + CMP + phosphatidylcholine (1-16:0, 2-16:1) in the endoplasmic reticulum membrane. cholinephosphotransferase (1-16:0, 2-16:1), ER membrane (EC 2.7.8.1, 2.7.8.2), encoded by EPT1 or CPT1.
- oleoyl-CoA + 1-acyl-sn-glycerol 3-phosphate (16:0) → pmet_r_2333 in the endoplasmic reticulum membrane. 1-acyl-sn-glycerol-3-phosphate acyltransferase (1-16:0, 2-18:1), ER membrane (arm), encoded by SLC1 or ALE1.
- pmet_r_2333 [endoplasmic reticulum membrane] + 0.0037037 prot_G8BQG6 [cytoplasm] → CoA [endoplasmic reticulum membrane] + phosphatidate (1-16:0, 2-18:1) [endoplasmic reticulum membrane]. 1-acyl-sn-glycerol-3-phosphate acyltransferase (1-16:0, 2-18:1), ER membrane (No1), encoded by SLC1.